Organism: Miscanthus sinensis
Source: MapMan bin assignment (PLAZA 5.0)

Genes assigned to this bin (2):
- Misin06G183100
- MisinT403800

MapMan bin: Cell cycle organisation > germline development > embryogenesis > regulatory factor (GEX3)
Identifier: 13.7.4.2
Parent bin: Cell cycle organisation > germline development > embryogenesis
